Pathway: beta-Lactam resistance - Fuerstiella marisgermanici
KEGG pathway fmr01501
Organism: Fuerstiella marisgermanici (Prokaryotes > Bacteria > Planctomycetota > Fuerstiella)
Genes are placed on KEGG's reference pathway by orthology. The organism may not use every step.
Class: Human Diseases > Drug resistance: antimicrobial

The beta-lactam antibiotics are the most widely used group of antibiotics, which exert their effect by interfering with the structural crosslinking of peptidoglycans in bacterial cell walls. Over the past decades, a rapid increase in the number of beta-lactam-resistant clinical isolates is observed. Bacterial resistance to beta-lactam antibiotics can be achieved by any of the following strategies: producing inactivating enzymes called beta-lactamases, altering the beta-lactam targets of penicillin-binding proteins (PBPs), reducing transport of beta-lactams into the periplasmic space via changes in porins, and using the mechanisms for exclusion of beta-lactams by way of efflux pumps. Resistance may result from intrinsic properties of organisms, through gene mutations, and through plasmid- and transposon-specified genes.

## Interactions and regulation (reference wiring, genes placed by orthology)
beta-Lactam antibiotics inhibits pbpB, penA and the complex of bepF_1/macA_2/Fuma_02239 [acrA] + cusC/Fuma_04050 [tolC].
beta-Lactam antibiotics indirectly activates Fuma_01956 [ampG].

## Genes
Fuma_01956: muropeptide transporter [K08218]
blaI_4 (Fuma_05529): Regulatory protein BlaI [K02171]
mecI_2 (Fuma_05318): Methicillin resistance regulatory protein MecI [K02171]
mecI_1 (Fuma_04042): Methicillin resistance regulatory protein MecI [K02171]
blaI_2 (Fuma_04087): Regulatory protein BlaI [K02171]
blaI_1 (Fuma_03001): Regulatory protein BlaI [K02171]
blaI_3 (Fuma_05018): Regulatory protein BlaI [K02171]
bepF_1 (Fuma_02020): Efflux pump periplasmic linker BepF [K03585]
macA_2 (Fuma_04593): Macrolide-specific efflux protein MacA precursor [K03585]
Fuma_02239: multidrug resistance protein [K03585]
cusC (Fuma_03520): Cation efflux system protein CusC precursor [K18139]
Fuma_04050: outer membrane channel protein [K12340]
pbpB (Fuma_05415): Penicillin-binding protein B [K05515; EC 3.4.16.4]
penA (Fuma_01608): Penicillin-binding protein 2 [K03587; EC 3.4.16.4]
